Pathway: Riboflavin metabolism - Methanothermococcus jasoni
KEGG pathway meax00740
Organism: Methanothermococcus jasoni (Prokaryotes > Archaea > Methanobacteriota > Methanothermococcus)
Derived from the reference map by orthology, which does not show that the pathway is active here.
Only part of this genome's gene assignments is listed here.
Class: Metabolism > Metabolism of cofactors and vitamins

Reactions:
* 5-Amino-6-(1-D-ribitylamino)uracil + L-3,4-Dihydroxybutan-2-one 4-phosphate => 6,7-Dimethyl-8-(D-ribityl)lumazine. 5-Amino-6-(1-D-ribitylamino)uracil + L-3,4-Dihydroxybutan-2-one 4-phosphate <=> 6,7-Dimethyl-8-(D-ribityl)lumazine + 2 H2O + Orthophosphate (R04457, EC 2.5.1.78). Catalysed by 6,7-dimethyl-8-ribityllumazine synthase: ribH (Mjas_06495).
* 6,7-Dimethyl-8-(D-ribityl)lumazine => Riboflavin. 2 6,7-Dimethyl-8-(D-ribityl)lumazine <=> Riboflavin + 5-Amino-6-(1-D-ribitylamino)uracil (R00066, EC 2.5.1.9). Catalysed by riboflavin synthase: ribC (Mjas_02250).
